Bacterial chemotaxis - Alienimonas californiensis
KEGG pathway acaf02030
Organism: Alienimonas californiensis (Prokaryotes > Bacteria > Planctomycetota > Alienimonas)
The steps and any description are KEGG's general ones. This genome's genes are matched to them by orthology.
Class: Cellular Processes > Cell motility

Interactions and regulation (reference wiring, genes placed by orthology):
Key: -> activation, -| inhibition, => induced expression, =| repressed expression, --- binding, -+- dissociation, ..> indirect effect, -/- lost interaction, ... state change.
fliN/CA12_13710 [fliN] -| cheY/qseF (dephosphorylation)
cheY/qseF ..> the complex of fliN/CA12_13710 [fliN] + fliM + fliG
the complex of fliN/CA12_13710 [fliN] + fliM + fliG ..> the complex of pomA + yiaD/CA12_23930 [motB]/CA12_37600 [motB]
D-Ribose -> alsB/rbsB

Genes:
alsB (CA12_01040): D-allose-binding periplasmic protein precursor [K10439]
rbsB (CA12_18350): D-ribose-binding periplasmic protein precursor [K10439]
cheY (CA12_19170): Chemotaxis protein CheY [K03413]
qseF (CA12_31520): Transcriptional regulatory protein QseF [K03413]
cheB (CA12_08820): Chemotaxis response regulator protein-glutamate methylesterase [K03412; EC 3.1.1.61, 3.5.1.44]
cheR2 (CA12_23210): Chemotaxis protein methyltransferase Cher2 [K13924; EC 2.1.1.80, 3.1.1.61]
fliG (CA12_37700): Flagellar motor switch protein FliG [K02410]
fliM (CA12_41820): Flagellar motor switch protein FliM [K02416]
CA12_13710: flagellar motor switch protein [K02417]
fliN (CA12_37580): Flagellar motor switch protein FliN [K02417]
pomA (CA12_37610): Chemotaxis protein PomA [K02556]
yiaD (CA12_19450): putative lipoprotein YiaD precursor [K02557]
CA12_23930: flagellar motor protein MotB [K02557]
CA12_37600: flagellar motor protein MotB [K02557]
